Organism: Bacillus zhangzhouensis. Proteins placed by automatic annotation (unreviewed entries).

Sub-pathway: L-leucine from 3-methyl-2-oxobutanoate
Step 1 of 4: 2-isopropylmalate synthase (EC 2.3.3.13). Genes: leuA (BA70_19460, A0A081LB54)
  3-methyl-2-oxobutanoate + acetyl-CoA + H2O = (2S)-2-isopropylmalate + CoA + H(+) [RHEA:21524]
Step 2 of 4: 3-isopropylmalate dehydratase (EC 4.2.1.33). Genes: leuC (BA70_19470, A0A081LB56), leuD (BA70_19475, A0A081LB57)
  (2R,3S)-3-isopropylmalate = (2S)-2-isopropylmalate [RHEA:32287]
Step 3 of 4: 3-isopropylmalate dehydrogenase (EC 1.1.1.85). Genes: leuB (BA70_19465, A0A081LB55)
  (2R,3S)-3-isopropylmalate + NAD(+) = 4-methyl-2-oxopentanoate + CO2 + NADH [RHEA:32271]
Step 4 of 4: branched-chain-amino-acid transaminase (EC 2.6.1.42). Genes: BA70_03065 (A0A081LAH9)
  L-leucine + 2-oxoglutarate = 4-methyl-2-oxopentanoate + L-glutamate [RHEA:18321]
  L-valine + 2-oxoglutarate = 3-methyl-2-oxobutanoate + L-glutamate [RHEA:24813]
  L-isoleucine + 2-oxoglutarate = (S)-3-methyl-2-oxopentanoate + L-glutamate [RHEA:24801]
Step 4 of 4: branched-chain-amino-acid transaminase (EC 2.6.1.42). Genes: ilvE (BA70_19440, A0A081LB50)
  L-isoleucine + 2-oxoglutarate = (S)-3-methyl-2-oxopentanoate + L-glutamate [RHEA:24801]
  L-valine + 2-oxoglutarate = 3-methyl-2-oxobutanoate + L-glutamate [RHEA:24813]
  L-leucine + 2-oxoglutarate = 4-methyl-2-oxopentanoate + L-glutamate [RHEA:18321]

Pathway: L-leucine biosynthesis (amino-acid biosynthesis) in Bacillus zhangzhouensis.
